Vibrio_splendidus_S51_bc46_testmultiplegenomes (TheMEMOLab/SalmonMicrobialGenomeAtlas_SMGA): Terpenoid backbone biosynthesis
Organism: Vibrio splendidus
13 reactions and 9 genes.

1. 1-deoxy-D-xylulose 5-phosphate synthase, EC 2.2.1.7
   Glyceraldehyde 3-phosphate + H+ + Pyruvate => CO2 + 1-deoxy-D-xylulose 5-phosphate  (cytosol)
   Genes: Vibrio_splendidus_S51_bc46__testmultiplegenomes.RAST.CDS.2482

2. 1-deoxy-D-xylulose reductoisomerase, reversible
   1-deoxy-D-xylulose 5-phosphate + H+ + NADPH <=> 2-C-methyl-D-erythritol 4-phosphate + NADP+  (cytosol)
   Genes: Vibrio_splendidus_S51_bc46__testmultiplegenomes.RAST.CDS.2419

3. 2-C-methyl-D-erythritol 4-phosphate cytidylyltransferase, EC 2.7.7.60
   2-C-methyl-D-erythritol 4-phosphate + CTP + H+ => 4-(cytidine 5-diphospho)-2-C-methyl-D-erythritol + Diphosphate  (cytosol)
   Genes: Vibrio_splendidus_S51_bc46__testmultiplegenomes.RAST.CDS.2682

4. 4-(cytidine 5-diphospho)-2-C-methyl-D-erythritol kinase, EC 2.7.1.148
   4-(cytidine 5-diphospho)-2-C-methyl-D-erythritol + ATP => 2-phospho-4-(cytidine 5-diphospho)-2-C-methyl-D-erythritol + ADP + H+  (cytosol)
   Genes: Vibrio_splendidus_S51_bc46__testmultiplegenomes.RAST.CDS.739

5. 2-C-methyl-D-erythritol 2,4-cyclodiphosphate synthase, EC 4.6.1.12
   2-phospho-4-(cytidine 5-diphospho)-2-C-methyl-D-erythritol => 2-C-methyl-D-erythritol 2,4-cyclodiphosphate + CMP  (cytosol)
   Genes: Vibrio_splendidus_S51_bc46__testmultiplegenomes.RAST.CDS.2681

6. 2C-methyl-D-erythritol 2,4 cyclodiphosphate dehydratase
   2-C-methyl-D-erythritol 2,4-cyclodiphosphate + NADH => 1-hydroxy-2-methyl-2-(E)-butenyl 4-diphosphate + H2O + NAD+  (cytosol)

7. 1-hydroxy-2-methyl-2-(E)-butenyl 4-diphosphate reductase (dmpp), EC 1.17.1.2
   1-hydroxy-2-methyl-2-(E)-butenyl 4-diphosphate + H+ + NADH => Dimethylallyl diphosphate + H2O + NAD+  (cytosol)
   Genes: Vibrio_splendidus_S51_bc46__testmultiplegenomes.RAST.CDS.544

8. isopentenyl-diphosphateNAD(P)+ oxidoreductase
   1-hydroxy-2-methyl-2-(E)-butenyl 4-diphosphate + H+ + NADPH => H2O + Isopentenyl diphosphate + NADP+  (cytosol)
   Genes: Vibrio_splendidus_S51_bc46__testmultiplegenomes.RAST.CDS.544

9. geranylgeranyltranstransferase, EC 2.5.1.81
   2-trans,6-trans,10-trans-geranylgeranyl diphosphate(3-) + Isopentenyl diphosphate => all-trans-Pentaprenyl diphosphate + Diphosphate  (cytosol)
   Genes: Vibrio_splendidus_S51_bc46__testmultiplegenomes.RAST.CDS.370

10. trans-pentaprenyltranstransferase, EC 2.5.1.-
   Isopentenyl diphosphate + all-trans-Pentaprenyl diphosphate => all-trans-Hexaprenyl diphosphate + Diphosphate  (cytosol)
   Genes: Vibrio_splendidus_S51_bc46__testmultiplegenomes.RAST.CDS.370

11. trans-hexaprenyltranstransferase, EC 2.5.1.-
   all-trans-Hexaprenyl diphosphate + Isopentenyl diphosphate => all-trans-Heptaprenyl diphosphate + Diphosphate  (cytosol)
   Genes: Vibrio_splendidus_S51_bc46__testmultiplegenomes.RAST.CDS.370

12. di-trans,poly-cis-Decaprenyl-diphosphate:isopentenyl-diphosphate
   7 Isopentenyl diphosphate + trans,trans,cis-Geranylgeranyl diphosphate => 7 Diphosphate + Undecaprenyl diphosphate  (cytosol)

13. solanesyl-diphosphate:4-hydroxybenzoate nonaprenyltransferase
   4-hydroxybenzoate + all-trans-Nonaprenyl diphosphate; solanesyl diphosphate <=> Nonaprenyl-4-hydroxybenzoate + Diphosphate  (cytosol)
   Genes: Vibrio_splendidus_S51_bc46__testmultiplegenomes.RAST.CDS.3040 or Vibrio_splendidus_S51_bc46__testmultiplegenomes.RAST.CDS.3039

Genes: Vibrio_splendidus_S51_bc46__testmultiplegenomes.RAST.CDS.739, Vibrio_splendidus_S51_bc46__testmultiplegenomes.RAST.CDS.544, Vibrio_splendidus_S51_bc46__testmultiplegenomes.RAST.CDS.2419, Vibrio_splendidus_S51_bc46__testmultiplegenomes.RAST.CDS.2482, Vibrio_splendidus_S51_bc46__testmultiplegenomes.RAST.CDS.370, Vibrio_splendidus_S51_bc46__testmultiplegenomes.RAST.CDS.2681, Vibrio_splendidus_S51_bc46__testmultiplegenomes.RAST.CDS.2682, Vibrio_splendidus_S51_bc46__testmultiplegenomes.RAST.CDS.3040, Vibrio_splendidus_S51_bc46__testmultiplegenomes.RAST.CDS.3039